L-cysteine biosynthesis in Sulfobacillus acidophilus DSM 10332

Class: Amino-acid biosynthesis. Proteins placed by automatic annotation (unreviewed entries).

Sub-pathway: L-cysteine from L-serine
Step 2 of 2: cysteine synthase (EC 2.5.1.47). Genes: Sulac_1099 (G8TU08), Sulac_0328 (G8TXJ8)
  O-acetyl-L-serine + hydrogen sulfide = L-cysteine + acetate [RHEA:14829]

Not placed at a step:
Other members. Genes: Sulac_1060 (G8TTW9)
